NAD(+) biosynthesis in Streptococcus infantis ATCC 700779

Class: Cofactor biosynthesis. Proteins placed by automatic annotation (unreviewed entries).

Sub-pathway: nicotinate D-ribonucleotide from nicotinate
Step 1 of 1: nicotinate phosphoribosyltransferase (EC 6.3.4.21). Genes: pncB (HMPREF9423_0455, E8JYT9)
  5-phospho-alpha-D-ribose 1-diphosphate + nicotinate + ATP + H2O = nicotinate beta-D-ribonucleotide + ADP + phosphate + diphosphate [RHEA:36163]

Sub-pathway: deamido-NAD(+) from nicotinate D-ribonucleotide
Step 1 of 1: nicotinate-nucleotide adenylyltransferase (EC 2.7.7.18). Genes: nadD (HMPREF9423_1318, E8K1H7)
  nicotinate beta-D-ribonucleotide + ATP + H(+) = deamido-NAD(+) + diphosphate [RHEA:22860]

Sub-pathway: NAD(+) from deamido-NAD(+) (ammonia route)
Step 1 of 1: NAD(+) synthase (EC 6.3.1.5). Genes: nadE (HMPREF9423_0456, E8JYU0)
  deamido-NAD(+) + NH4(+) + ATP = AMP + diphosphate + NAD(+) + H(+) [RHEA:21188]
